Organism: Amborella trichopoda
Source: MapMan bin assignment (PLAZA 5.0)

Module N (4):
ATR0665G648, ATR0564G372, ATR0665G595, ATR0118G003

Module Q (3):
ATR0099G008, ATR0733G183, ATR0763G079

Non-core modules (30):
ATR1125G038, ATR0582G290, ATR0568G082, ATR0787G052, ATR0149G005, ATR0605G299, ATR0661G361, ATR0564G257, ATR0721G154, ATR1089G102, ATR0721G175, ATR0582G276, ATR1096G082, ATR0609G030, ATR0605G353, ATR0829G044, ATR0208G034, ATR0626G207, ATR0568G059, ATR0736G077, ATR0807G170, ATR0602G127, ATR0763G077, ATR0763G104, ATR0796G245,
ATR0829G118, ATR0721G079, ATR0739G156, ATR0105G007, ATR0174G019

Assembly (2):
ATR0580G246, ATR0680G026

MapMan bin: Cellular respiration > oxidative phosphorylation > NADH dehydrogenase complex
Identifier: 2.4.1
Parent bin: Cellular respiration > oxidative phosphorylation
Child terms with annotated genes: Cellular respiration > oxidative phosphorylation > NADH dehydrogenase complex > module N (electron input) (4); Cellular respiration > oxidative phosphorylation > NADH dehydrogenase complex > module Q (electron output) (3); Cellular respiration > oxidative phosphorylation > NADH dehydrogenase complex > non-core modules (30); Cellular respiration > oxidative phosphorylation > NADH dehydrogenase complex > assembly (2)
